Organism: Medicago truncatula
Source: MapMan bin assignment (PLAZA 5.0)

Genes assigned to this bin (7):
Medtr3g093980, Medtr7g027135, Medtr1g115870, Medtr1g115890, Medtr1g115850, Medtr1g115820, Medtr1g115840

MapMan bin: Secondary metabolism > phenolics > flavonoid biosynthesis > flavanones > chalcone isomerase
Identifier: 9.2.2.3.1
Parent bin: Secondary metabolism > phenolics > flavonoid biosynthesis > flavanones
